Organism: Lolium perenne
Source: MapMan bin assignment (PLAZA 5.0)

Monofunctional enoyl-CoA hydratase (1):
V3.Lp_chr5_0G17972

Monofunctionial hydroxyacyl-CoA dehydrogenase (1):
V3.Lp_chr2_0G2912

MapMan bin: Lipid metabolism > lipid degradation > fatty acid degradation > alternative beta-oxidation
Identifier: 5.7.3.3
Parent bin: Lipid metabolism > lipid degradation > fatty acid degradation
Child terms with annotated genes: Lipid metabolism > lipid degradation > fatty acid degradation > alternative beta-oxidation > monofunctional enoyl-CoA hydratase (1); Lipid metabolism > lipid degradation > fatty acid degradation > alternative beta-oxidation > monofunctionial hydroxyacyl-CoA dehydrogenase (1)
